Organism: Metapseudomonas lalkuanensis. Proteins placed by automatic annotation (unreviewed entries).

Sub-pathway: S-adenosyl-L-methionine from L-methionine
Step 1 of 1: methionine adenosyltransferase (EC 2.5.1.6). Genes: metK (FXN65_01745, A0A5J6QDM4)
  L-methionine + ATP + H2O = S-adenosyl-L-methionine + phosphate + diphosphate [RHEA:21080]

Pathway: S-adenosyl-L-methionine biosynthesis (amino-acid biosynthesis) in Metapseudomonas lalkuanensis.
